Methane metabolism in Staphylococcus pragensis
Subsystem of 1611836.4 (emmamglass/ProbioticsAndWomensHealth), a genome-scale metabolic model of Staphylococcus pragensis. It holds 10 reactions and 13 genes.
The model file names no subsystems; reactions are grouped by the subsystem or pathway that their identifiers have in BiGG, VMH, KEGG or MetaCyc, so a group may be only a fragment of its pathway.
The model names genes by KEGG entries, such as pgi:PG_0425. These are probably homologs, not this organism's own genes.

- S-Formylglutathione + H2O ⇌ Formate + GSH + H+ in the cytosol. S-FORMYLGLUTATHIONE-HYDROLASE-RXN (EC 3.1.2.12), encoded by pgi:PG_0425 or spor:SporoP33_09045.
- Glycerone-phosphate + Glyceraldehyde3-phosphate ⇌ D-fructose-1,6-bisphosphate in the cytosol. Fructose-Bisphosphate Aldolase, Putative (EC 4.1.2.13), encoded by sha:SH0910 or shom:EGX58_05920.
- ATP + D-fructose-6-phosphate ⇌ ADP + H+ + D-fructose-1,6-bisphosphate in the cytosol. Phosphofructokinase (EC 2.7.1.11), encoded by shh:ShL2_01111.
- H2O + D-fructose-1,6-bisphosphate ⇌ Phosphate + D-fructose-6-phosphate in the cytosol. Fructose-1,6-Bisphosphatase, Putative / D-Fructose-1,6-Bisphosphate 1-Phosphohydrolase, Putative / Fbpase, Putative (EC 3.1.3.11), encoded by sha:SH0559.
- D-arabino-6-Phospho-hex-3-ulose ⇌ D-fructose-6-phosphate in the cytosol. D-Arabino-Hex-3-Ulose-6-Phosphate Isomerase (EC 5.3.1.27), encoded by slg:SLGD_02314 or metz:METMT2_0042 or sah:SaurJH1_2813.
- Methanamine + L-Glutamate ⇌ N-Methyl-L-glutamate + NH3 in the cytosol. Methylamine:L-glutamate N-methyltransferase (EC 2.1.1.21), encoded by gah:GAH_01669.
- 7,8-didemethyl-8-hydroxy-5-deazariboflavin + lactyl-(2)-diphospho-(5')-guanosine → 10-[(2S,3S,4R)-5-{[(1S)-1-carboxylatoethyl phosphonato]oxy}-2,3,4-trihydroxypentyl]-8-hydroxy- 2,4-dioxo-2H,3H,4H,10H-pyrimido[4,5-b]quinolin-3-ide + H+ + GMP in the cytosol. (2S)-Lactyl-2-Diphospho-5'-Guanosine:7,8-Didemethyl-8-Hydroxy-5-Deazariboflavin Lactylphosphotransferase (EC 2.7.8.28), encoded by msi:Msm_0974.
- L-Glutamate + GTP + 10-[(2S,3S,4R)-5-{[(1S)-1-carboxylatoethyl phosphonato]oxy}-2,3,4-trihydroxypentyl]-8-hydroxy- 2,4-dioxo-2H,3H,4H,10H-pyrimido[4,5-b]quinolin-3-ide → Coenzyme F420-1 + Phosphate + GDP + H+ in the cytosol. L-glutamate:coenzyme F420-0 ligase (GDP-forming) (EC 6.3.2.31), encoded by svl:Strvi_8423.
- Coenzyme F420-1 + L-Glutamate + GTP → Coenzyme F420 + Phosphate + GDP + H+ in the cytosol. L-glutamate:coenzyme F420-1 ligase (GDP-forming) (EC 6.3.2.34), encoded by svl:Strvi_8423.
- H4MPT + L-Serine ⇌ 5,10-Methylenetetrahydromethanopterin + H2O + Glycine in the cytosol. 5,10-methylenetetrahydromethanopterin:glycine hydroxymethyltransferase (EC 2.1.2.-, 2.1.2.1), encoded by sha:SH0922.

Genes: pgi:PG_0425, spor:SporoP33_09045, sha:SH0910, shom:EGX58_05920, gah:GAH_01669, msi:Msm_0974, svl:Strvi_8423, slg:SLGD_02314, metz:METMT2_0042, sah:SaurJH1_2813, shh:ShL2_01111, sha:SH0559, sha:SH0922